CTP biosynthesis via de novo pathway in Runella aurantiaca

Class: Pyrimidine metabolism. Proteins placed by automatic annotation (unreviewed entries).

Sub-pathway: UDP from UMP (UMPK route)
Step 1 of 1: UMP kinase (EC 2.7.4.22). Genes: pyrH (DVG78_03750, A0A369IFR6)
  UMP + ATP = UDP + ADP [RHEA:24400]

Sub-pathway: CTP from UDP
Step 2 of 2: CTP synthase (glutamine hydrolyzing) (EC 6.3.4.2). Genes: pyrG (DVG78_15555, A0A369ICP5)
  UTP + L-glutamine + ATP + H2O = CTP + L-glutamate + ADP + phosphate + 2 H(+) [RHEA:26426]
  L-glutamine + H2O = L-glutamate + NH4(+) [RHEA:15889]
  UTP + NH4(+) + ATP = CTP + ADP + phosphate + 2 H(+) [RHEA:16597]
